L-tryptophan degradation via kynurenine pathway in Cryobacterium gelidum

Class: Amino-acid degradation. Proteins placed by automatic annotation (unreviewed entries).

Sub-pathway: L-kynurenine from L-tryptophan
Step 1 of 2: tryptophan 2,3-dioxygenase (EC 1.13.11.11). Genes: kynA (E3T50_11965, A0A4R9AU40)
  L-tryptophan + O2 = N-formyl-L-kynurenine [RHEA:24536]
